Pathway: Vibrio cholerae infection - Mannheimia bovis
KEGG pathway mbos05110
Organism: Mannheimia bovis (Prokaryotes > Bacteria > other Gammaproteobacteria > Mannheimia)
Projected from a reference pathway through KEGG orthologs, so not all of it need apply to this organism.
Class: Human Diseases > Infectious disease: bacterial

Cholera toxin (CTX) is one of the main virulence factors of Vibrio cholerae. Once secreted, CTX B-chain (CTXB) binds to ganglioside GM1 on the surface of the host's cells. After binding takes place, the entire CTX complex is carried from plasma membrane (PM) to endoplasmic reticulum (ER). In the ER, the A-chain (CTXA) is recognized by protein disulfide isomerase (PDI), unfolded, and delivered to the membrane where the membrane-associated ER-oxidase, Ero1, oxidizes PDI to release the CTXA into the protein-conducting channel, Sec61. CTXA is then retro-translocated to the cytosol and induces water and electrolyte secretion by increasing cAMP levels via adenylate cyclase (AC) to exert toxicity. Other than CTX, Vibrio cholerae generates several toxins that are perilous to eukaryotic cells. Zonula occludens toxin (ZOT) causes tight junction disruption through protein kinase C-dependent actin polymerization. RTX toxin (RtxA) causes actin depolymerization by covalently cross-linking actin monomers into dimers, trimers, and higher multimers. Vibrio cholerae cytolysin (VCC) is an important pore-forming toxin. The assembly of VCC anion channels in cells cause vacuolization and lysis.

## Genes
* ICJ55_07870: hypothetical protein [K10954]
